# Protein homeostasis > ubiquitin-proteasome system > ubiquitin-fold protein deconjugation > SUMO deconjugation > protease (FUG)

Organism: Utricularia gibba
Source: MapMan bin assignment (PLAZA 5.0)

Genes assigned to this bin (1):
- unitig_26.g9736

Identifier: 19.2.3.2.4
Parent bin: Protein homeostasis > ubiquitin-proteasome system > ubiquitin-fold protein deconjugation > SUMO deconjugation
